Tricarboxylic acid cycle in Camelus dromedarius

Class: Carbohydrate metabolism. Proteins placed by automatic annotation (unreviewed entries).

Sub-pathway: isocitrate from oxaloacetate
Step 1 of 2: citrate synthase (unknown stereospecificity) (EC 2.3.3.16); citrate (Si)-synthase (EC 2.3.3.1). Genes: Cadr_000016656 (A0A5N4DF84)
  oxaloacetate + acetyl-CoA + H2O = citrate + CoA + H(+) [RHEA:16845]
Step 2 of 2: aconitate hydratase (EC 4.2.1.3). Genes: Cadr_000017498 (A0A5N4DGL4)
  citrate = D-threo-isocitrate [RHEA:10336]

Sub-pathway: succinyl-CoA from 2-oxoglutarate (dehydrogenase route)
Step 1 of 1: dihydrolipoyllysine-residue succinyltransferase (EC 2.3.1.61). Genes: Cadr_000006234 (A0A5N4E0P9)
  N(6)-[(R)-dihydrolipoyl]-L-lysyl-[protein] + succinyl-CoA = N(6)-[(R)-S(8)-succinyldihydrolipoyl]-L-lysyl-[protein] + CoA [RHEA:15213]

Sub-pathway: succinate from succinyl-CoA (ligase route)
Step 1 of 1: succinate--CoA ligase (ADP-forming) (EC 6.2.1.5). Genes: SUCLA2 (Cadr_000012657, A0A5N4D9C6)
  succinate + ATP + CoA = succinyl-CoA + ADP + phosphate [RHEA:17661]
Step 1 of 1: succinate--CoA ligase (ADP-forming) (EC 6.2.1.5); succinate--CoA ligase (GDP-forming) (EC 6.2.1.4). Genes: SUCLG1 (Cadr_000030020, A0A5N4CDE9)
  succinate + ATP + CoA = succinyl-CoA + ADP + phosphate [RHEA:17661]
  GTP + succinate + CoA = succinyl-CoA + GDP + phosphate [RHEA:22120]

Sub-pathway: fumarate from succinate (eukaryal route)
Step 1 of 1: succinate dehydrogenase (EC 1.3.5.1). Genes: Cadr_000013305 (A0A5N4DCI9)
  a quinone + succinate = fumarate + a quinol [RHEA:40523]
  (R)-malate + a quinone = enol-oxaloacetate + a quinol [RHEA:79827]
  (S)-malate + a quinone = enol-oxaloacetate + a quinol [RHEA:79831]
Step 1 of 1: succinate dehydrogenase (EC 1.3.5.1). Genes: Cadr_000003853 (A0A5N4ECP3)
  a quinone + succinate = fumarate + a quinol [RHEA:40523]
  (R)-malate + a quinone = enol-oxaloacetate + a quinol [RHEA:79827]
  (S)-malate + a quinone = enol-oxaloacetate + a quinol [RHEA:79831]
  a ubiquinone + succinate = a ubiquinol + fumarate [RHEA:13713]

Sub-pathway: (S)-malate from fumarate
Step 1 of 1: fumarate hydratase (EC 4.2.1.2). Genes: Cadr_000023292 (A0A5N4CHY6)
  (S)-malate = fumarate + H2O [RHEA:12460]

Not placed at a step:
Other members. Genes: Cadr_000020561 (A0A5N4CYT0)
